Lysine biosynthesis in Paroceanicella profunda D4M1

Genome GCF_005887635.2 (Alphaproteobacteria); 10 of 12 orthologous groups present.

- MetL1, Aspartate kinase (COG0527; EC 2.7.2.4): FDP22_RS09340 (WP_138571987.1, 408 aa)
  L-aspartate + ATP = 4-phospho-L-aspartate + ADP
- Asd, Aspartate-semialdehyde dehydrogenase (COG0136; EC 1.2.1.11): FDP22_RS08155 (WP_138572194.1, 340 aa)
  L-aspartate 4-semialdehyde + phosphate + NADP(+) = 4-phospho-L-aspartate + NADPH + H(+)
- DapA, 4-hydroxy-tetrahydrodipicolinate synthase (COG0329; EC 4.3.3.7): FDP22_RS04795 (WP_138575556.1, 307 aa), FDP22_RS06920 (WP_138572423.1, 304 aa), FDP22_RS10025 (WP_138571869.1, 290 aa), FDP22_RS19325 (WP_138573535.1, 322 aa), FDP22_RS22475 (WP_138576914.1, 392 aa), FDP22_RS23940 (WP_138579027.1, 299 aa)
  L-aspartate 4-semialdehyde + pyruvate = (2S,4S)-4-hydroxy-2,3,4,5-tetrahydrodipicolinate + H2O + H(+)
- DapB, 4-hydroxy-tetrahydrodipicolinate reductase (COG0289; EC 1.17.1.8): FDP22_RS17640 (WP_138575917.1, 269 aa)
  (1) (S)-2,3,4,5-tetrahydrodipicolinate + NAD(+) + H2O = (2S,4S)-4-hydroxy-2,3,4,5-tetrahydrodipicolinate + NADH + H(+). (2) (S)-2,3,4,5-tetrahydrodipicolinate + NADP(+) + H2O = (2S,4S)-4-hydroxy-2,3,4,5-tetrahydrodipicolinate + NADPH + H(+)
- DapD, Tetrahydrodipicolinate N-succinyltransferase (COG2171; EC 2.3.1.117): FDP22_RS00695 (WP_138577250.1, 276 aa)
  (S)-2,3,4,5-tetrahydrodipicolinate + succinyl-CoA + H2O = (S)-2-succinylamino-6-oxoheptanedioate + CoA
- AbgB, N-acetyldiaminopimelate deacetylase (COG1473; EC 3.5.1.47): FDP22_RS01905 (WP_138576715.1, 390 aa), FDP22_RS02105 (WP_138576647.1, 390 aa), FDP22_RS05395 (WP_138575663.1, 388 aa), FDP22_RS11535 (WP_138573093.1, 476 aa), FDP22_RS15195 (WP_138574917.1, 538 aa), FDP22_RS17050 (WP_138576023.1, 383 aa), FDP22_RS19055 (WP_138573637.1, 386 aa)
  N-acetyl-(2S,6S)-2,6-diaminopimelate + H2O = (2S,6S)-2,6-diaminopimelate + acetate
- DapF, Diaminopimelate epimerase (COG0253; EC 5.1.1.7): FDP22_RS15255 (WP_138574936.1, 281 aa)
  (2S,6S)-2,6-diaminopimelate = meso-2,6-diaminopimelate
- LysA, Diaminopimelate decarboxylase (COG0019; EC 4.1.1.20): FDP22_RS10440 (WP_138572704.1, 422 aa), FDP22_RS12170 (WP_170317677.1, 391 aa)
  meso-2,6-diaminopimelate + H(+) = L-lysine + CO2
- ARO8, 2-aminoadipate aminotransferase (COG1167; EC 2.6.1.39): FDP22_RS09850 (WP_138571899.1, 476 aa), FDP22_RS11100 (WP_138572947.1, 456 aa), FDP22_RS14135 (WP_138574629.1, 465 aa), FDP22_RS15885 (WP_170317729.1, 446 aa), FDP22_RS18195 (WP_239031978.1, 497 aa), FDP22_RS19255 (WP_239031996.1, 468 aa), FDP22_RS21765 (WP_138576064.1, 477 aa), FDP22_RS22310 (WP_138576978.1, 407 aa)
  L-2-aminoadipate + 2-oxoglutarate = 2-oxoadipate + L-glutamate
- LysX, LysW-2-aminoadipate ligase (COG0189; EC 6.3.2.43): FDP22_RS17955 (WP_138575859.1, 313 aa)
  [amino-group carrier protein]-C-terminal-L-glutamate + L-2-aminoadipate + ATP = [amino-group carrier protein]-C-terminal-N-(1,4-dicarboxybutan-1-yl)-L-glutamine + ADP + phosphate + H(+)
Not found in this genome: Lys2b (COG3320), Saccharopine reductase (COG1748)
